# Glycerophospholipid metabolism - Phocoena sinus (vaquita)
KEGG pathway psiu00564
Organism: Phocoena sinus (vaquita) (Eukaryotes > Animals > Mammals > Artiodactyla)
Projected from a reference pathway through KEGG orthologs, so not all of it need apply to this organism.
Class: Metabolism > Lipid metabolism

## Phosphatidylcholine (PC) biosynthesis, choline => PC (module M00090, complete in this genome)
1. Choline => Choline phosphate. ATP + Choline <=> ADP + Choline phosphate (R01021, EC 2.7.1.32). Catalysed by choline/ethanolamine kinase: CHKA (116757845).
2. Choline phosphate => CDP-choline. CTP + Choline phosphate <=> Diphosphate + CDP-choline (R01890, EC 2.7.7.15). Catalysed by choline-phosphate cytidylyltransferase: PCYT1B (116747310), PCYT1A (116752943).
3. CDP-choline => Phosphatidylcholine. CDP-choline + 1,2-Diacyl-sn-glycerol <=> CMP + Phosphatidylcholine (R01321, EC 2.7.8.2). Catalysed by diacylglycerol cholinephosphotransferase: CHPT1 (116760638); choline/ethanolamine phosphotransferase: CEPT1 (116751828).

## Phosphatidylcholine (PC) biosynthesis, PE => PC (module M00091, complete in this genome)
1. Phosphatidylethanolamine => Phosphatidyl-N-methylethanolamine. S-Adenosyl-L-methionine + Phosphatidylethanolamine <=> S-Adenosyl-L-homocysteine + Phosphatidyl-N-methylethanolamine (R02056, EC 2.1.1.17). Catalysed by phosphatidylethanolamine/phosphatidyl-N-methylethanolamine N-methyltransferase: PEMT (116745604), 116764601.
2. Phosphatidyl-N-methylethanolamine => Phosphatidyl-N-dimethylethanolamine. S-Adenosyl-L-methionine + Phosphatidyl-N-methylethanolamine <=> S-Adenosyl-L-homocysteine + Phosphatidyl-N-dimethylethanolamine (R03424, EC 2.1.1.71). Catalysed by phosphatidylethanolamine/phosphatidyl-N-methylethanolamine N-methyltransferase: PEMT, 116764601.
3. Phosphatidyl-N-dimethylethanolamine => Phosphatidylcholine. S-Adenosyl-L-methionine + Phosphatidyl-N-dimethylethanolamine <=> S-Adenosyl-L-homocysteine + Phosphatidylcholine (R01320, EC 2.1.1.71). Catalysed by phosphatidylethanolamine/phosphatidyl-N-methylethanolamine N-methyltransferase: PEMT, 116764601.

## Phosphatidylethanolamine (PE) biosynthesis, ethanolamine => PE (module M00092, complete in this genome)
1. Ethanolamine => Ethanolamine phosphate. ATP + Ethanolamine <=> ADP + Ethanolamine phosphate (R01468, EC 2.7.1.82). Catalysed by ethanolamine kinase: ETNK2 (116741668), ETNK1 (116760404); choline/ethanolamine kinase: CHKA.
2. Ethanolamine phosphate => CDP-ethanolamine. CTP + Ethanolamine phosphate <=> Diphosphate + CDP-ethanolamine (R02038, EC 2.7.7.14). Catalysed by ethanolamine-phosphate cytidylyltransferase: PCYT2 (116745218).
3. CDP-ethanolamine => Phosphatidylethanolamine. CDP-ethanolamine + 1,2-Diacyl-sn-glycerol <=> CMP + Phosphatidylethanolamine (R02057, EC 2.7.8.1). Catalysed by ethanolaminephosphotransferase: 116753930, SELENOI (116764313); choline/ethanolamine phosphotransferase: CEPT1.

## Phosphatidylethanolamine (PE) biosynthesis, PA => PS => PE (module M00093, partly present)
1. Phosphatidate => CDP-diacylglycerol. CTP + Phosphatidate <=> Diphosphate + CDP-diacylglycerol (R01799, EC 2.7.7.41). Catalysed by phosphatidate cytidylyltransferase: CDS2 (116739679), CDS1 (116754782).
2. CDP-diacylglycerol => Phosphatidylserine. Reaction R01800. No gene is listed for this step.
3. Phosphatidylserine => Phosphatidylethanolamine. Phosphatidylserine <=> Phosphatidylethanolamine + CO2 (R02055, EC 4.1.1.65). Catalysed by phosphatidylserine decarboxylase: PISD (116739058).

## Further reactions
* Choline => Acetylcholine. Acetyl-CoA + Choline <=> CoA + Acetylcholine (R01023, EC 2.3.1.6). Catalysed by choline O-acetyltransferase: CHAT (116741646).
* Acetylcholine => Choline. Acetylcholine + H2O <=> Choline + Acetate (R01026, EC 3.1.1.7). Catalysed by acetylcholinesterase: ACHE (116740135).
* Choline phosphate => Choline. Choline phosphate + H2O <=> Choline + Orthophosphate (R06871, EC 3.1.3.75). Catalysed by phosphoethanolamine/phosphocholine phosphatase: PHOSPHO1 (116745852).
* Phosphatidylcholine => Phosphatidate. Phosphatidylcholine + H2O <=> Phosphatidate + Choline (R01310, EC 3.1.4.4). Catalysed by phospholipase D1/2: PLD2 (116746315), PLD1 (116753650); phospholipase D3/4: PLD3 (116743978), PLD4 (116750027).
* Phosphatidate => 1,2-Diacyl-sn-glycerol. Phosphatidate + H2O <=> 1,2-Diacyl-sn-glycerol + Orthophosphate (R02239, EC 3.1.3.4). Catalysed by phospholipid phosphatase: PLPP3 (116742259), 116750612, PLPP2 (116750784), PLPP1 (116750946); phosphatidate phosphatase LPIN: LPIN2 (116738964), LPIN3 (116740337), LPIN1 (116764424); diacylglycerol diphosphate phosphatase / phosphatidate phosphatase: PLPP4 (116741675), PLPP5 (116746685).
* 1,2-Diacyl-sn-glycerol => Phosphatidate. ATP + 1,2-Diacyl-sn-glycerol <=> ADP + Phosphatidate (R02240, EC 2.7.1.107). Catalysed by diacylglycerol kinase (ATP): DGKH (116743028), DGKE (116745734), DGKK (116747740), DGKG (116753659), DGKQ (116754133), DGKD (116756486), DGKZ (116758620), DGKB (116759320), DGKI (116759322), DGKA (116760155).
* Phosphatidylcholine => 1-Acyl-sn-glycero-3-phosphocholine. Phosphatidylcholine + H2O <=> 1-Acyl-sn-glycero-3-phosphocholine + Fatty acid (R01315, EC 3.1.1.4). Catalysed by secretory phospholipase A2: PLA2G1B (116739033), PLA2G3 (116739333), 116739588, PLA2G2D (116739595), PLA2G5 (116739599), PLA2G12B (116741866), PLA2G2F (116753752), PLA2G2C (116753850), PLA2G12A (116754536); phospholipase B1, membrane-associated: PLB1 (116764307); cytosolic phospholipase A2: 116747819, PLA2G4D (116748581), PLA2G4E (116748582), PLA2G4F (116749989), PLA2G4A (116760110); calcium-independent phospholipase A2: PLA2G6 (116760680); HRAS-like suppressor 3: 116758041.
* 1-Acyl-sn-glycero-3-phosphocholine => Phosphatidylcholine. Acyl-CoA + 1-Acyl-sn-glycero-3-phosphocholine <=> CoA + Phosphatidylcholine (R01318, EC 2.3.1.23). Catalysed by lysophosphatidylcholine acyltransferase / lyso-PAF acetyltransferase: LPCAT2 (116743437), LPCAT1 (116750699), 116760076; lysophospholipid acyltransferase: LPCAT4 (116749740); lysophospholipid acyltransferase 5: LPCAT3 (116760133).
* Phosphatidylcholine => 2-Acyl-sn-glycero-3-phosphocholine. Phosphatidylcholine + H2O <=> 2-Acyl-sn-glycero-3-phosphocholine + Fatty acid (R01316, EC 3.1.1.32). Catalysed by HRAS-like suppressor 3: 116758041.
* Phosphatidylcholine => 1-Acyl-sn-glycero-3-phosphocholine. Phosphatidylcholine + Sterol <=> 1-Acyl-sn-glycero-3-phosphocholine + Steryl ester (R02114, EC 2.3.1.43). Catalysed by lecithin-cholesterol acyltransferase: LCAT (116744300).
* 1-Acyl-sn-glycero-3-phosphocholine => sn-Glycero-3-phosphocholine. 1-Acyl-sn-glycero-3-phosphocholine + H2O <=> sn-Glycero-3-phosphocholine + Fatty acid (R02746, EC 3.1.1.5). Catalysed by lysophospholipase I: LYPLA1 (116742510), 116755194; lysophospholipase III: PLA2G15 (116744255); phospholipase B1, membrane-associated: PLB1; lysophospholipid hydrolase: PNPLA6 (116750920), PNPLA7 (116755519).
* sn-Glycero-3-phosphocholine => sn-Glycerol 3-phosphate + Choline. sn-Glycero-3-phosphocholine + H2O <=> Choline + sn-Glycerol 3-phosphate (R01030, EC 3.1.4.2). Catalysed by glycerophosphocholine phosphodiesterase GPCPD1: GPCPD1 (116740289); glycerophosphocholine phosphodiesterase: GDPD5 (116758014).
* sn-Glycerol 3-phosphate <=> Glycerone phosphate. sn-Glycerol 3-phosphate + NAD+ <=> Glycerone phosphate + NADH + H+ (R00842, EC 1.1.1.8). Catalysed by glycerol-3-phosphate dehydrogenase (NAD+): GPD1 (116760230), GPD1L (116761713), 116763667.
* Glycerone phosphate => Acylglycerone phosphate. Acyl-CoA + Glycerone phosphate <=> CoA + Acylglycerone phosphate (R01013, EC 2.3.1.42). Catalysed by glyceronephosphate O-acyltransferase: GNPAT (116741419).
* 1-Acyl-sn-glycerol 3-phosphate => Phosphatidate. Phosphatidate + CoA <=> 1-Acyl-sn-glycerol 3-phosphate + Acyl-CoA (R02241, EC 2.3.1.51). Catalysed by lysophosphatidate acyltransferase: AGPAT2 (116755658), AGPAT1 (116762486); lysocardiolipin and lysophospholipid acyltransferase: LCLAT1 (116764157); lysophospholipid acyltransferase 1/2: MBOAT1 (116762501), MBOAT2 (116764559); lysophosphatidic acid acyltransferase / lysophosphatidylinositol acyltransferase: AGPAT3 (116752871), AGPAT4 (116763747); lysophosphatidiate acyltransferase: AGPAT5 (116746807).
* sn-Glycerol 3-phosphate <=> Glycerone phosphate. sn-Glycerol 3-phosphate + FAD <=> Glycerone phosphate + FADH2 (R00848, EC 1.1.5.3). Catalysed by glycerol-3-phosphate dehydrogenase: GPD2 (116756680).
* sn-Glycerol 3-phosphate => 1-Acyl-sn-glycerol 3-phosphate. sn-Glycerol 3-phosphate + Acyl-CoA <=> 1-Acyl-sn-glycerol 3-phosphate + CoA (R00851, EC 2.3.1.15). Catalysed by glycerol-3-phosphate O-acyltransferase 1/2: GPAM (116741666), GPAT2 (116764361); glycerol-3-phosphate O-acyltransferase 3/4: GPAT4 (116746664), GPAT3 (116754813).
* CDP-glycerol => sn-Glycerol 3-phosphate. CDP-glycerol + H2O <=> CMP + sn-Glycerol 3-phosphate (R00855, EC 3.6.1.16). Catalysed by manganese-dependent ADP-ribose/CDP-alcohol diphosphatase: ADPRM (116745527).
* Phosphatidylcholine => Phosphatidylserine. Phosphatidylcholine + L-Serine <=> Phosphatidylserine + Choline (R07377). Catalysed by phosphatidylserine synthase 1: PTDSS1 (116742321).
* Phosphatidylserine => 2-Acyl-sn-glycero-3-phosphoserine. Phosphatidylserine + H2O <=> 2-Acyl-sn-glycero-3-phosphoserine + Fatty acid (R04034, EC 3.1.1.111, 3.1.1.32). Catalysed by phosphatidylserine sn-1 acylhydrolase: PLA1A (116752550); HRAS-like suppressor 3: 116758041.
* 2-Acyl-sn-glycero-3-phosphocholine => sn-Glycero-3-phosphocholine. 2-Acyl-sn-glycero-3-phosphocholine + H2O <=> sn-Glycero-3-phosphocholine + Fatty acid (R02747, EC 3.1.1.5). Catalysed by lysophospholipase II: 116752614, LYPLA2 (116753421); phospholipase B1, membrane-associated: PLB1; lysophospholipid hydrolase: PNPLA6, PNPLA7.
* Phosphatidylethanolamine => Phosphatidate. Phosphatidylethanolamine + H2O <=> Ethanolamine + Phosphatidate (R02051, EC 3.1.4.4). Catalysed by phospholipase D1/2: PLD2, PLD1; phospholipase D3/4: PLD3, PLD4.
* Phosphatidylethanolamine => Ethanolamine phosphate + 1,2-Diacyl-sn-glycerol. Phosphatidylethanolamine + H2O <=> 1,2-Diacyl-sn-glycerol + Ethanolamine phosphate (R02052, EC 3.1.4.62). Catalysed by sphingomyelin synthase / ceramide phosphoethanolamine synthase / phosphatidylethanolamine phospholipase C: SGMS1 (116741663), SGMS2 (116754399).
* Ethanolamine phosphate => Acetaldehyde. Ethanolamine phosphate + H2O <=> Acetaldehyde + Ammonia + Orthophosphate (R00748, EC 4.2.3.2). Catalysed by ethanolamine-phosphate phospho-lyase: ETNPPL (116754640).
* Ethanolamine phosphate => Ethanolamine. Ethanolamine phosphate + H2O <=> Ethanolamine + Orthophosphate (R06870, EC 3.1.3.75). Catalysed by phosphoethanolamine/phosphocholine phosphatase: PHOSPHO1.
* Phosphatidylethanolamine => 1-Acyl-sn-glycero-3-phosphoethanolamine. Phosphatidylethanolamine + H2O <=> 1-Acyl-sn-glycero-3-phosphoethanolamine + Fatty acid (R02053, EC 3.1.1.4). Catalysed by secretory phospholipase A2: PLA2G1B, PLA2G3, 116739588, PLA2G2D, PLA2G5, PLA2G12B, PLA2G2F, PLA2G2C, PLA2G12A; phospholipase B1, membrane-associated: PLB1; cytosolic phospholipase A2: 116747819, PLA2G4D, PLA2G4E, PLA2G4F, PLA2G4A; calcium-independent phospholipase A2: PLA2G6; HRAS-like suppressor 3: 116758041.
* 1-Acyl-sn-glycero-3-phosphoethanolamine => sn-Glycero-3-phosphoethanolamine. 1-Acyl-sn-glycero-3-phosphoethanolamine + H2O <=> Fatty acid + sn-Glycero-3-phosphoethanolamine (R03416, EC 3.1.1.5). Catalysed by lysophospholipase I: LYPLA1, 116755194; phospholipase B1, membrane-associated: PLB1; lysophospholipid hydrolase: PNPLA6, PNPLA7.
* sn-Glycero-3-phosphoethanolamine => Ethanolamine + sn-Glycerol 3-phosphate. sn-Glycero-3-phosphoethanolamine + H2O <=> Ethanolamine + sn-Glycerol 3-phosphate (R01470, EC 3.1.4.2). Catalysed by glycerophosphocholine phosphodiesterase GPCPD1: GPCPD1; glycerophosphocholine phosphodiesterase: GDPD5.
* 1-Acyl-sn-glycero-3-phosphoethanolamine => Phosphatidylethanolamine. Phosphatidylethanolamine + CoA <=> 1-Acyl-sn-glycero-3-phosphoethanolamine + Acyl-CoA (R04480, EC 2.3.1.23). Catalysed by lysophospholipid acyltransferase: LPCAT4; lysophospholipid acyltransferase 5: LPCAT3; lysophospholipid acyltransferase 1/2: MBOAT1, MBOAT2.
* Phosphatidylethanolamine => 2-Acyl-sn-glycero-3-phosphoethanolamine. Phosphatidylethanolamine + H2O <=> 2-Acyl-sn-glycero-3-phosphoethanolamine + Fatty acid (R02054, EC 3.1.1.32). Catalysed by HRAS-like suppressor 3: 116758041.
* 2-Acyl-sn-glycero-3-phosphoethanolamine => sn-Glycero-3-phosphoethanolamine. 2-Acyl-sn-glycero-3-phosphoethanolamine + H2O <=> Fatty acid + sn-Glycero-3-phosphoethanolamine (R03417, EC 3.1.1.5). Catalysed by lysophospholipase II: 116752614, LYPLA2; phospholipase B1, membrane-associated: PLB1; lysophospholipid hydrolase: PNPLA6, PNPLA7.
* Phosphatidylethanolamine => Phosphatidylserine. Phosphatidylethanolamine + L-Serine <=> Phosphatidylserine + Ethanolamine (R07376, EC 2.7.8.29). Catalysed by phosphatidylserine synthase 2: PTDSS2 (116757434).
* CDP-diacylglycerol => Phosphatidylglycerophosphate. CDP-diacylglycerol + sn-Glycerol 3-phosphate <=> CMP + Phosphatidylglycerophosphate (R01801, EC 2.7.8.5). Catalysed by CDP-diacylglycerol---glycerol-3-phosphate 3-phosphatidyltransferase: PGS1 (116746397).
* CDP-diacylglycerol + Phosphatidylglycerol => Cardiolipin. Phosphatidylglycerol + CDP-diacylglycerol <=> Cardiolipin + CMP (R02030, EC 2.7.8.41). Catalysed by cardiolipin synthase (CMP-forming): CRLS1 (116740530).
* Monolysocardiolipin => Cardiolipin. Acyl-CoA + Monolysocardiolipin <=> CoA + Cardiolipin (R09037, EC 2.3.1.-). Catalysed by monolysocardiolipin acyltransferase: TAFAZZIN (116748033); lysocardiolipin and lysophospholipid acyltransferase: LCLAT1.
* CDP-diacylglycerol => 1-Phosphatidyl-D-myo-inositol. CDP-diacylglycerol + myo-Inositol <=> CMP + 1-Phosphatidyl-D-myo-inositol (R01802, EC 2.7.8.11). Catalysed by CDP-diacylglycerol--inositol 3-phosphatidyltransferase: 116738796, CDIPT (116740549).
* 1-Acylglycerophosphoinositol => 1-Phosphatidyl-D-myo-inositol. Acyl-CoA + 1-Acylglycerophosphoinositol <=> CoA + 1-Phosphatidyl-D-myo-inositol (R09034, EC 2.3.1.-). Catalysed by lysocardiolipin and lysophospholipid acyltransferase: LCLAT1; lysophospholipid acyltransferase 7: MBOAT7 (116743803); lysophosphatidic acid acyltransferase / lysophosphatidylinositol acyltransferase: AGPAT3, AGPAT4.
* 1-Acyl-sn-glycero-3-phosphoserine => Phosphatidylserine. Acyl-CoA + 1-Acyl-sn-glycero-3-phosphoserine <=> CoA + Phosphatidylserine (R09035, EC 2.3.1.-). Catalysed by lysophospholipid acyltransferase: LPCAT4; lysophospholipid acyltransferase 5: LPCAT3; lysophospholipid acyltransferase 1/2: MBOAT1, MBOAT2.
* 1-Acyl-sn-glycero-3-phosphoglycerol => Phosphatidylglycerol. Acyl-CoA + 1-Acyl-sn-glycero-3-phosphoglycerol <=> CoA + Phosphatidylglycerol (R09036, EC 2.3.1.-). Catalysed by lysophosphatidylcholine acyltransferase / lyso-PAF acetyltransferase: LPCAT2, LPCAT1, 116760076; lysophospholipid acyltransferase: LPCAT4; lysocardiolipin and lysophospholipid acyltransferase: LCLAT1; lysophosphatidylglycerol acyltransferase 1: LPGAT1 (116749362).

## Modules complete in this genome
* Phosphatidylcholine (PC) biosynthesis, choline => PC (M00090)
* Phosphatidylcholine (PC) biosynthesis, PE => PC (M00091)
* Phosphatidylethanolamine (PE) biosynthesis, ethanolamine => PE (M00092)
